Glycine biosynthesis in Biomaibacter acetigenes

Class: Amino-acid biosynthesis. Proteins placed by automatic annotation (unreviewed entries).

Sub-pathway: glycine from L-serine
Step 1 of 1: glycine hydroxymethyltransferase (EC 2.1.2.1). Genes: glyA (D2962_15525, A0A3G2R8F9)
  (6R)-5,10-methylene-5,6,7,8-tetrahydrofolate + glycine + H2O = (6S)-5,6,7,8-tetrahydrofolate + L-serine [RHEA:15481]
